Organism: Aureobasidium pullulans EXF-150. Proteins placed by automatic annotation (unreviewed entries).

Member: thymidylate synthase (EC 2.1.1.45). Genes: M438DRAFT_322748 (A0A074XBB0)
  dUMP + (6R)-5,10-methylene-5,6,7,8-tetrahydrofolate = 7,8-dihydrofolate + dTMP [RHEA:12104]

Pathway: dTTP biosynthesis (pyrimidine metabolism) in Aureobasidium pullulans EXF-150.
